Organism: Zea mays CML69
Source: MaizeGDB_E2P2_CML69 E2P2 pathway table (computationally predicted pathway/genome database)

Reactions in order:
1. oxaloacetate [out] => oxaloacetate [in] (location: mitochondrial lumen to cytosol)
   no enzyme is linked to this step in the database
   follows step 3
2. (S)-malate [in] => (S)-malate [out] (location: mitochondrial lumen to cytosol)
   no enzyme is linked to this step in the database
   follows step 3
3. (S)-malate + NAD+ <=> oxaloacetate + NADH + H+ (EC 1.1.1.37)
   enzyme: (S)-malate dehydrogenase (NAD(+), oxaloacetate-forming), encoded by Zm00020ab041870, Zm00020ab046490, Zm00020ab053350, Zm00020ab059650, Zm00020ab062610, Zm00020ab075570, Zm00020ab135470, Zm00020ab159930, Zm00020ab181600, Zm00020ab190560, Zm00020ab195780, Zm00020ab224610, Zm00020ab300710, Zm00020ab332600, Zm00020ab345030, Zm00020ab348940, Zm00020ab428270, Zm00020ab439810
   follows step 1

Genes (18): Zm00020ab041870, Zm00020ab046490, Zm00020ab053350, Zm00020ab059650, Zm00020ab062610, Zm00020ab075570, Zm00020ab135470, Zm00020ab159930, Zm00020ab181600, Zm00020ab190560, Zm00020ab195780, Zm00020ab224610, Zm00020ab300710, Zm00020ab332600, Zm00020ab345030, Zm00020ab348940, Zm00020ab428270, Zm00020ab439810

The pathway described above is: malate-oxaloacetate shuttle I

Identifier: PWY-7047
Pathway class: Malate-oxaloacetate Shuttle
Evidence in the reference record: experimental
References: PMID 14671011

Summary (from the reference record of this pathway):
Several shuttles exit in cells to transfer and balance reducing equivalents, NAD(P)/NAD(P)H, between different subcellular locations where the reducing equivalents are necessary for different metabolism to continue. Such shuttles include the G3P suttle, the malate/aspartate shuttle, and the malate/oxaloacetate shuttle (depicted here). This pathway transports reducing equivalent (NAD/NADH) between the cytosol and the mitochondrion, and involves a cytosolic malate dehydrogenase (MDH) [PMID 15388227], an oxaloacetate/malate antiporter in the mitochondrial membrane [PMID 14671011], and a mitochondrial MDH [PMID 11773530]. In the cytosol, oxaloacetate is reduced to malate by electrons from NADH. Malate is then transported into the mitochondrial matrix via an oxaloacetate/malate antiporter. Inside the mitochondrion, malate is oxidized by NAD+ back to oxaloacetate forming NADH. Oxaloacetate is transported back to the cytosol by the oxaloacetate/malate antiporter. In this way, NADH is transferred from cytosol into mitochondria. The existing of such a shuttle has been reported in wheat and potato [PMID 14671011]. It was shown that in the wheat or potato mitochondria, at low physiological NADH concentrations, the malate/oxaloacetate shuttle operated at a high efficiency, with a rate limited by the oxaloacetate/malate antiporter, whereas the presence of either malate/aspartate or G3P shuttle was not observed.
